7-cyano-7-deazaguanine biosynthesis in Gracilibacillus oryzae

Class: Purine metabolism. Proteins placed by automatic annotation (unreviewed entries).

Member: 6-carboxytetrahydropterin synthase (EC 4.1.2.50). Genes: queD (F9U64_00720, A0A7C8KX10)
  7,8-dihydroneopterin 3'-triphosphate + H2O = 6-carboxy-5,6,7,8-tetrahydropterin + triphosphate + acetaldehyde + 2 H(+) [RHEA:27966]
Member: 7-carboxy-7-deazaguanine synthase (EC 4.3.99.3). Genes: queE (F9U64_00715, A0A7C8KTA0)
  6-carboxy-5,6,7,8-tetrahydropterin + H(+) = 7-carboxy-7-carbaguanine + NH4(+) [RHEA:27974]
Member: 7-cyano-7-deazaguanine synthase (EC 6.3.4.20). Genes: queC (F9U64_00725, A0A7C8KSW4)
  7-carboxy-7-carbaguanine + NH4(+) + 2 ATP = 7-cyano-7-carbaguanine + 2 AMP + 2 diphosphate + 2 H(+) [RHEA:27982]
